Pathway: Rheumatoid arthritis - Molossus molossus (Pallas's mastiff bat)
KEGG pathway mmf05323
Organism: Molossus molossus (Pallas's mastiff bat) (Eukaryotes > Animals > Mammals > Chiroptera)
Genes are placed on KEGG's reference pathway by orthology. The organism may not use every step.
Class: Human Diseases > Immune disease

[Interactions and regulation (reference wiring, genes placed by orthology)]
CD80/CD86 activates CD28 and CTLA4.
VEGFA activates FLT1/118635912 [FLT1].
ANGPT1 binds TEK.
118616804 [MHC2] group (118616804 [MHC2], 118620843 [MHC2], 118620932 [MHC2], 118620976 [MHC2], 118620987 [MHC2], 118621079 [MHC2], 118621122 [MHC2], 118621193 [MHC2], 118621486 [MHC2], 118621915 [MHC2], 118622019 [MHC2]) activates 118629905 [TRAV]/118619714 [TRBV].
ITGAL/ITGB2 binds ICAM1.
TLR2/TLR4 indirectly activates JUN/FOS.
TNFSF11 activates TNFRSF11A.

[Genes]
CTSL (118629279): LOW QUALITY PROTEIN: cathepsin L1 [K01365; EC 3.4.22.15]
118629594: cathepsin L1-like [K01365; EC 3.4.22.15]
CTSV (118629621): cathepsin L2 [K01365; EC 3.4.22.15]
CTSK (118637271): cathepsin K [K01371; EC 3.4.22.38]
MMP1 (118627979): interstitial collagenase [K01388; EC 3.4.24.7]
118628226: stromelysin-1-like [K01394; EC 3.4.24.17]
ATP6V1H (118631521): V-type proton ATPase subunit H isoform X1 [K02144]
ATP6V1A (118617111): V-type proton ATPase catalytic subunit A isoform X1 [K02145; EC 7.1.2.2]
ATP6V0D2 (118631601): V-type proton ATPase subunit d 2 isoform X1 [K02146]
ATP6V0D1 (118638493): V-type proton ATPase subunit d 1 [K02146]
ATP6V1B2 (118615380): V-type proton ATPase subunit B, brain isoform [K02147]
ATP6V1B1 (118630860): V-type proton ATPase subunit B, kidney isoform [K02147]
ATP6V1C2 (118630838): V-type proton ATPase subunit C 2 isoform X1 [K02148]
ATP6V1C1 (118631513): V-type proton ATPase subunit C 1 [K02148]
ATP6V1D (118631102): V-type proton ATPase subunit D [K02149]
ATP6V1E1 (118624122): V-type proton ATPase subunit E 1 [K02150]
ATP6V1E2 (118631000): V-type proton ATPase subunit E 2 [K02150]
ATP6V1F (118619995): V-type proton ATPase subunit F [K02151]
ATP6V1G2 (118620917): V-type proton ATPase subunit G 2 [K02152]
ATP6V1G1 (118629777): V-type proton ATPase subunit G 1 [K02152]
ATP6V1G3 (118640722): V-type proton ATPase subunit G 3 [K02152]
ATP6V0E1 (118615733): V-type proton ATPase subunit e 1 isoform X1 [K02153]
ATP6V0E2 (118619993): V-type proton ATPase subunit e 2 [K02153]
118631186: V-type proton ATPase subunit e 1-like [K02153]
ATP6V0A4 (118619825): V-type proton ATPase 116 kDa subunit a [K02154]
TCIRG1 (118628164): V-type proton ATPase 116 kDa subunit a3 [K02154]
ATP6V0A1 (118634591): V-type proton ATPase 116 kDa subunit a1 isoform X1 [K02154]
ATP6V0A2 (118639820): V-type proton ATPase 116 kDa subunit a2 isoform X1 [K02154]
ATP6V0C (118642810): V-type proton ATPase 16 kDa proteolipid subunit [K02155]
TNF (118621647): tumor necrosis factor [K03156]
LTB (118621963): lymphotoxin-beta isoform X1 [K03157]
ATP6V0B (118626328): V-type proton ATPase 21 kDa proteolipid subunit isoform X1 [K03661]
ATP6AP1 (118636215): V-type proton ATPase subunit S1 isoform X1 [K03662]
FOS (118618599): proto-oncogene c-Fos [K04379]
IL1A (118630999): interleukin-1 alpha [K04383]
JUN (118627223): transcription factor AP-1 [K04448]
IL1B (118630740): interleukin-1 beta [K04519]
IFNG (118624687): interferon gamma [K04687]
FLT1 (118623942): vascular endothelial growth factor receptor 1 [K05096; EC 2.7.10.1]
118635912: vascular endothelial growth factor receptor kdr-like [K05096; EC 2.7.10.1]
TEK (118629453): angiopoietin-1 receptor [K05121; EC 2.7.10.1]
TNFRSF11A (118618881): tumor necrosis factor receptor superfamily member 11A [K05147]
PTH (118627479): parathyroid hormone [K05261]
IL6 (118620458): interleukin-6 isoform X1 [K05405]
118634314: C-C motif chemokine 3 [K05408]
118634427: C-C motif chemokine 3 [K05408]
CD80 (118617671): T-lymphocyte activation antigen CD80 [K05412]
CD86 (118617834): T-lymphocyte activation antigen CD86 isoform X1 [K05413]
IL11 (118639458): interleukin-11 [K05417]
IL23A (118623879): interleukin-23 subunit alpha [K05426]
CSF2 (118615980): granulocyte-macrophage colony-stimulating factor [K05427]
IL15 (118616314): interleukin-15 isoform X1 [K05433]
VEGFA (118621078): vascular endothelial growth factor A isoform X1 [K05448]
CSF1 (118637506): macrophage colony-stimulating factor 1 isoform X1 [K05453]
ANGPT1 (118631516): angiopoietin-1 isoform X1 [K05465]
TNFSF11 (118622793): tumor necrosis factor ligand superfamily member 11 [K05473]
TNFSF13 (118634675): tumor necrosis factor ligand superfamily member 13 [K05475]
TNFSF13B (118622785): tumor necrosis factor ligand superfamily member 13B isoform X1 [K05476]
IL18 (118628149): interleukin-18 [K05482]
IL17A (118620819): interleukin-17A [K05489]
118626364: growth-regulated protein homolog gamma-like [K05505]
118643206: growth-regulated protein homolog [K05505]
118643274: growth-regulated protein homolog gamma-like [K05505]
CXCL5 (118626277): C-X-C motif chemokine 5 [K05506]
ITGAL (118641577): integrin alpha-L isoform X1 [K05718]
ITGB2 (118617065): integrin beta-2 [K06464]
CD28 (118625215): T-cell-specific surface glycoprotein CD28 [K06470]
ICAM1 (118615517): intercellular adhesion molecule 1 isoform X1 [K06490]
CTLA4 (118625417): cytotoxic T-lymphocyte protein 4 [K06538]
118616804: MHC class II antigen [K06752]
118620843: MHC class II antigen [K06752]
118620932: MHC class II antigen [K06752]
118620976: MHC class II antigen [K06752]
118620987: MHC class II antigen [K06752]
118621079: MHC class II antigen [K06752]
118621122: MHC class II antigen [K06752]
118621193: MHC class II antigen [K06752]
118621486: MHC class II antigen [K06752]
118621915: MHC class II antigen [K06752]
118622019: MHC class II antigen [K06752]
118626319: C-X-C motif chemokine 15-like [K10030]
118636257: interleukin-8-like [K10030]
CXCL8 (118643469): interleukin-8 [K10030]
CXCL12 (118632498): stromal cell-derived factor 1 [K10031]
TLR2 (118616119): toll-like receptor 2 [K10159]
TLR4 (118629497): toll-like receptor 4 isoform X1 [K10160]
118629905: T cell receptor alpha chain MC.7.G5-like [K10784]
118619714: uncharacterized protein LOC118619714 [K10785]
CCL5 (118634388): C-C motif chemokine 5 [K12499]
TGFB1 (118638486): transforming growth factor beta-1 proprotein [K13375]
TGFB2 (118640680): transforming growth factor beta-2 proprotein isoform X1 [K13376]
TGFB3 (118633354): transforming growth factor beta-3 proprotein [K13377]
ACP5 (118615780): tartrate-resistant acid phosphatase type 5 [K14379; EC 3.1.3.2]
118634634: C-C motif chemokine 2-like [K14624]
CCL20 (118625758): C-C motif chemokine 20 [K14625]
